# Pyrimidine metabolism - Roseibium algicola
KEGG pathway lagg00240
Organism: Roseibium algicola (Prokaryotes > Bacteria > Alphaproteobacteria > Roseibium)
Projected from a reference pathway through KEGG orthologs, so not all of it need apply to this organism.
Class: Metabolism > Nucleotide metabolism

## Pyrimidine degradation, uracil => beta-alanine, thymine => 3-aminoisobutanoate (module M00046, complete in this genome)
1) Uracil <=> 5,6-Dihydrouracil. 5,6-Dihydrouracil + NAD+ <=> Uracil + NADH + H+ (R00977, EC 1.3.1.1). Catalysed by dihydropyrimidine dehydrogenase (NAD+) subunit PreT: B0E33_11010.
2) 5,6-Dihydrouracil <=> 3-Ureidopropionate. 5,6-Dihydrouracil + H2O <=> 3-Ureidopropionate (R02269, EC 3.5.2.2). Catalysed by dihydropyrimidinase: B0E33_18520, B0E33_26320.
3) 3-Ureidopropionate => beta-Alanine. 3-Ureidopropionate + H2O <=> beta-Alanine + CO2 + Ammonia (R00905, EC 3.5.1.6). Catalysed by beta-ureidopropionase / N-carbamoyl-L-amino-acid hydrolase: B0E33_24445, B0E33_26330.
4) New starting compound: Thymine <=> (R)-5,6-Dihydrothymine. (R)-5,6-Dihydrothymine + NAD+ <=> Thymine + NADH + H+ (R11026, EC 1.3.1.1). Catalysed by dihydropyrimidine dehydrogenase (NAD+) subunit PreT: B0E33_11010.
5) (R)-5,6-Dihydrothymine <=> (R)-3-Ureidoisobutyrate. (R)-5,6-Dihydrothymine + H2O <=> (R)-3-Ureidoisobutyrate (R03055, EC 3.5.2.2). Catalysed by dihydropyrimidinase: B0E33_18520, B0E33_26320.
6) (R)-3-Ureidoisobutyrate => (R)-3-Amino-2-methylpropanoate. (R)-3-Ureidoisobutyrate + H2O <=> (R)-3-Amino-2-methylpropanoate + CO2 + Ammonia (R04666, EC 3.5.1.6). Catalysed by beta-ureidopropionase / N-carbamoyl-L-amino-acid hydrolase: B0E33_24445, B0E33_26330.

## Pyrimidine ribonucleotide biosynthesis, UMP => UDP/UTP,CDP/CTP (module M00052, complete in this genome)
1) UMP <=> UDP. ATP + UMP <=> ADP + UDP (R00158, EC 2.7.4.22). Catalysed by uridylate kinase: B0E33_25655.
2) UDP <=> UTP. ATP + UDP <=> ADP + UTP (R00156, EC 2.7.4.6). Catalysed by nucleoside-diphosphate kinase: B0E33_00555.
3) UTP => CTP. ATP + UTP + Ammonia <=> ADP + Orthophosphate + CTP (R00571, EC 6.3.4.2). Catalysed by CTP synthase: B0E33_26085. Alternatively: ATP + UTP + L-Glutamine + H2O <=> ADP + Orthophosphate + CTP + L-Glutamate (R00573, EC 6.3.4.2). Catalysed by CTP synthase: B0E33_26085.
4) CTP <=> CDP. ATP + CDP <=> ADP + CTP (R00570, EC 2.7.4.6). Catalysed by nucleoside-diphosphate kinase: B0E33_00555.

## De novo pyrimidine biosynthesis, glutamine (+ PRPP) => UMP (module M00051, partly present)
1) L-Glutamine => Carbamoyl phosphate. 2 ATP + L-Glutamine + HCO3- + H2O <=> 2 ADP + Orthophosphate + L-Glutamate + Carbamoyl phosphate (R00575, EC 6.3.5.5). Catalysed by carbamoyl-phosphate synthase large subunit: B0E33_20070, B0E33_28650; carbamoyl-phosphate synthase small subunit: B0E33_20085.
2) Carbamoyl phosphate => N-Carbamoyl-L-aspartate. Carbamoyl phosphate + L-Aspartate <=> Orthophosphate + N-Carbamoyl-L-aspartate (R01397, EC 2.1.3.2). Catalysed by aspartate carbamoyltransferase catalytic subunit: B0E33_00200.
3) N-Carbamoyl-L-aspartate <=> (S)-Dihydroorotate. (S)-Dihydroorotate + H2O <=> N-Carbamoyl-L-aspartate (R01993, EC 3.5.2.3). Catalysed by dihydroorotase: B0E33_00205, B0E33_05900.
4) (S)-Dihydroorotate <=> Orotate. (S)-Dihydroorotate + Quinone <=> Orotate + Hydroquinone (R01868, EC 1.3.5.2). Catalysed by dihydroorotate dehydrogenase: B0E33_05235.
5) Orotate + 5-Phospho-alpha-D-ribose 1-diphosphate <=> Orotidine 5'-phosphate. Orotidine 5'-phosphate + Diphosphate <=> Orotate + 5-Phospho-alpha-D-ribose 1-diphosphate (R01870, EC 2.4.2.10). Catalysed by orotate phosphoribosyltransferase: B0E33_01895.
6) Orotidine 5'-phosphate => UMP. Orotidine 5'-phosphate <=> UMP + CO2 (R00965, EC 4.1.1.23). Catalysed by orotidine-5'-phosphate decarboxylase: B0E33_12155.

## Pyrimidine deoxyribonucleotide biosynthesis, UDP => dTTP (module M00938, partly present)
1) UDP => dUDP. dUDP + Thioredoxin disulfide + H2O <=> Thioredoxin + UDP (R02018, EC 1.17.4.1). Catalysed by ribonucleoside-diphosphate reductase alpha chain: B0E33_25280.
2) dUDP <=> dUTP. ATP + dUDP <=> ADP + dUTP (R02331, EC 2.7.4.6). Catalysed by nucleoside-diphosphate kinase: B0E33_00555.
3) dUTP => dUMP. dUTP + H2O <=> dUMP + Diphosphate (R02100, EC 3.6.1.23). Catalysed by dUTP diphosphatase: B0E33_11820.
4) dUMP => dTMP. dUMP + 5,10-Methylenetetrahydrofolate <=> Dihydrofolate + dTMP (R02101, EC 2.1.1.45). Catalysed by thymidylate synthase: B0E33_21360.
5) dTMP => dTDP. ATP + dTMP <=> ADP + dTDP (R02094, EC 2.7.4.9). Catalysed by dTMP kinase: B0E33_26390.
6) dTDP <=> dTTP. ATP + dTDP <=> ADP + dTTP (R02093, EC 2.7.4.6). Catalysed by nucleoside-diphosphate kinase: B0E33_00555.

## Deoxyribonucleotide biosynthesis, ADP/GDP/CDP/UDP => dATP/dGTP/dCTP/dUTP (module M00053, partly present)
1) ADP => dADP. dADP + Thioredoxin disulfide + H2O <=> Thioredoxin + ADP (R02017, EC 1.17.4.1). Catalysed by ribonucleoside-diphosphate reductase alpha chain: B0E33_25280.
2) dADP => dATP. ATP + dADP <=> ADP + dATP (R01137, EC 2.7.4.6). Catalysed by nucleoside-diphosphate kinase: B0E33_00555.
3) New starting compound: GDP => dGDP. dGDP + Thioredoxin disulfide + H2O <=> GDP + Thioredoxin (R02019, EC 1.17.4.1). Catalysed by ribonucleoside-diphosphate reductase alpha chain: B0E33_25280.
4) dGDP => dGTP. ATP + dGDP <=> ADP + dGTP (R01857, EC 2.7.4.6). Catalysed by nucleoside-diphosphate kinase: B0E33_00555.
5) New starting compound: CDP => dCDP. dCDP + Thioredoxin disulfide + H2O <=> Thioredoxin + CDP (R02024, EC 1.17.4.1). Catalysed by ribonucleoside-diphosphate reductase alpha chain: B0E33_25280.
6) dCDP <=> dCTP. ATP + dCDP <=> ADP + dCTP (R02326, EC 2.7.4.6). Catalysed by nucleoside-diphosphate kinase: B0E33_00555.
7) New starting compound: UDP => dUDP. Reaction R02018 (B0E33_25280), as in step 1 of module M00938.
8) dUDP <=> dUTP. Reaction R02331 (B0E33_00555), as in step 2 of module M00938.

## Further reactions
- Uracil => (Z)-3-Ureidoacrylate peracid. Uracil + Reduced FMN + Oxygen <=> (Z)-3-Ureidoacrylate peracid + FMN (R09936, EC 1.14.99.46). Catalysed by flavin reductase: B0E33_23890.
- Uracil => UMP. UMP + Diphosphate <=> Uracil + 5-Phospho-alpha-D-ribose 1-diphosphate (R00966, EC 2.4.2.9). Catalysed by uracil phosphoribosyltransferase: B0E33_07895.
- UMP => Uridine. UMP + H2O <=> Uridine + Orthophosphate (R00963, EC 3.1.3.5). Catalysed by 5'/3'-nucleotidase: B0E33_26965; 5'-nucleotidase / UDP-sugar diphosphatase: B0E33_04025.
- Uracil <=> Pseudouridine 5'-phosphate. Uracil + D-Ribose 5-phosphate <=> Pseudouridine 5'-phosphate + H2O (R01055, EC 4.2.1.70). Catalysed by pseudouridylate synthase: B0E33_22740.
- dUMP => dUDP. ATP + dUMP <=> ADP + dUDP (R02098, EC 2.7.4.9). Catalysed by dTMP kinase: B0E33_26390.
- dUMP => Deoxyuridine. dUMP + H2O <=> Deoxyuridine + Orthophosphate (R02102, EC 3.1.3.5, 3.1.3.89). Catalysed by 5'/3'-nucleotidase: B0E33_26965; 5'-nucleotidase: B0E33_05910; 5'-nucleotidase / UDP-sugar diphosphatase: B0E33_04025.
- Deoxyuridine => dUMP. ATP + Deoxyuridine <=> ADP + dUMP (R02099, EC 2.7.1.21). Catalysed by thymidine kinase: B0E33_19600.
- Deoxyuridine <=> Uracil. Deoxyuridine + Orthophosphate <=> Uracil + 2-Deoxy-D-ribose 1-phosphate (R02484, EC 2.4.2.4). Catalysed by thymidine phosphorylase: B0E33_07920.
- dTMP => Thymidine. dTMP + H2O <=> Thymidine + Orthophosphate (R01569, EC 3.1.3.5, 3.1.3.89). Catalysed by 5'/3'-nucleotidase: B0E33_26965; 5'-nucleotidase: B0E33_05910; 5'-nucleotidase / UDP-sugar diphosphatase: B0E33_04025.
- Thymidine => dTMP. ATP + Thymidine <=> ADP + dTMP (R01567, EC 2.7.1.21). Catalysed by thymidine kinase: B0E33_19600.
- Thymidine <=> Thymine + 2-Deoxy-D-ribose 1-phosphate. Thymidine + Orthophosphate <=> Thymine + 2-Deoxy-D-ribose 1-phosphate (R01570, EC 2.4.2.4). Catalysed by thymidine phosphorylase: B0E33_07920.
- dTTP => dTMP. dTTP + H2O <=> dTMP + Diphosphate (R11323, EC 3.6.1.9, 3.6.1.-). Catalysed by nucleoside triphosphate diphosphatase: B0E33_26300; nucleoside triphosphate pyrophosphatase: B0E33_04035, B0E33_12315.
- UTP => UMP. UTP + H2O <=> UMP + Diphosphate (R00662, EC 3.6.1.9, 3.6.1.-). Catalysed by nucleoside triphosphate diphosphatase: B0E33_26300; nucleoside triphosphate pyrophosphatase: B0E33_04035, B0E33_12315.
- CTP => CMP. CTP + H2O <=> CMP + Diphosphate (R00515, EC 3.6.1.9, 3.6.1.-). Catalysed by nucleoside triphosphate diphosphatase: B0E33_26300; nucleoside triphosphate pyrophosphatase: B0E33_04035, B0E33_12315.
- Cytosine => Uracil. Cytosine + H2O <=> Uracil + Ammonia (R00974, EC 3.5.4.1). Catalysed by cytosine/creatinine deaminase: B0E33_10975, B0E33_19430, B0E33_24415.
- CMP => Cytidine. CMP + H2O <=> Cytidine + Orthophosphate (R00511, EC 3.1.3.5). Catalysed by 5'/3'-nucleotidase: B0E33_26965; 5'-nucleotidase / UDP-sugar diphosphatase: B0E33_04025.
- CMP <=> CDP. ATP + CMP <=> ADP + CDP (R00512, EC 2.7.4.25). Catalysed by CMP/dCMP kinase: B0E33_08745.
- dCMP => dUMP. dCMP + H2O <=> dUMP + Ammonia (R01663, EC 3.5.4.12). Catalysed by dCMP deaminase: B0E33_29715.
- dCMP => Deoxycytidine. dCMP + H2O <=> Deoxycytidine + Orthophosphate (R01664, EC 3.1.3.5, 3.1.3.89). Catalysed by 5'/3'-nucleotidase: B0E33_26965; 5'-nucleotidase: B0E33_05910; 5'-nucleotidase / UDP-sugar diphosphatase: B0E33_04025.
- dCMP <=> dCDP. ATP + dCMP <=> ADP + dCDP (R01665, EC 2.7.4.25). Catalysed by CMP/dCMP kinase: B0E33_08745.
- 2'-Deoxy-5-hydroxymethylcytidine-5'-diphosphate => 2'-Deoxy-5-hydroxymethylcytidine-5'-triphosphate. 2'-Deoxy-5-hydroxymethylcytidine-5'-diphosphate + ATP <=> 2'-Deoxy-5-hydroxymethylcytidine-5'-triphosphate + ADP (R00139, EC 2.7.4.6). Catalysed by nucleoside-diphosphate kinase: B0E33_00555.
- Deoxycytidine => Deoxyuridine. Deoxycytidine + H2O <=> Deoxyuridine + Ammonia (R02485, EC 3.5.4.5). Catalysed by cytidine deaminase: B0E33_07935.
- dCTP => dUTP. dCTP + H2O <=> dUTP + Ammonia (R02325, EC 3.5.4.13). Catalysed by dCTP deaminase: B0E33_05300.
- Cytidine => Uridine. Cytidine + H2O <=> Uridine + Ammonia (R01878, EC 3.5.4.5). Catalysed by cytidine deaminase: B0E33_07935.
- 5-Methylcytosine => Thymine. 5-Methylcytosine + H2O <=> Thymine + Ammonia (R01411, EC 3.5.4.1). Catalysed by cytosine/creatinine deaminase: B0E33_10975, B0E33_19430, B0E33_24415.
- 2',3'-Cyclic UMP => 3'-UMP. 2',3'-Cyclic UMP + H2O <=> 3'-UMP (R03538, EC 3.1.4.16). Catalysed by 2',3'-cyclic-nucleotide 2'-phosphodiesterase / 3'-nucleotidase: B0E33_22260; 2',3'-cyclic-nucleotide 2'-phosphodiesterase: B0E33_16375.
- 3'-UMP => Uridine. 3'-UMP + H2O <=> Uridine + Orthophosphate (R01877, EC 3.1.3.6). Catalysed by 2',3'-cyclic-nucleotide 2'-phosphodiesterase / 3'-nucleotidase: B0E33_22260; 5'/3'-nucleotidase: B0E33_26965.
- 2',3'-Cyclic CMP => 3'-CMP. 2',3'-Cyclic CMP + H2O <=> 3'-CMP (R03929, EC 3.1.4.16). Catalysed by 2',3'-cyclic-nucleotide 2'-phosphodiesterase / 3'-nucleotidase: B0E33_22260; 2',3'-cyclic-nucleotide 2'-phosphodiesterase: B0E33_16375.
- 3'-CMP => Cytidine. 3'-CMP + H2O <=> Cytidine + Orthophosphate (R02370, EC 3.1.3.6). Catalysed by 2',3'-cyclic-nucleotide 2'-phosphodiesterase / 3'-nucleotidase: B0E33_22260; 5'/3'-nucleotidase: B0E33_26965.

## Other genes on the map
- B0E33_11015: dihydropyrimidine dehydrogenase subunit

## Modules complete in this genome
- Pyrimidine degradation, uracil => beta-alanine, thymine => 3-aminoisobutanoate (M00046)
- Pyrimidine ribonucleotide biosynthesis, UMP => UDP/UTP,CDP/CTP (M00052)
